phosphatidylserine and phosphatidylethanolamine biosynthesis I

Organism: Solanum melongena
Source: EggplantCyc enzyme list, placed on PMN pathways by enzyme name (computationally predicted pathway/genome database)

Identifier: PWY-5669
Pathway class: Phosphatidylethanolamine Biosynthesis; Phosphatidylserine Biosynthesis
Linked pathways: glycerone phosphate -> glycolysis I (from glucose 6-phosphate); a CDP-diacylglycerol -> CDP-diacylglycerol biosynthesis I
Evidence in the reference record: experimental

Summary (from the reference record of this pathway):
Phospholipids are the major structural components of biological membranes in plants, animals, and yeasts. In plants, phospholipids predominate extra-chloroplast membranes including the plasma membrane, mitochondria membrane, endoplasmic reticulum, and microsomal membrane, with phosphatidylcholine and phosphatidylethanolamine being the major constituents. Phospholipids are mostly synthesized in the endoplasmic reticulum membrane. Once synthesized, they are transported to other phospholipid containing membranes. There are at least three different pathways contribute to phosphatidylethanolamine biosynthesis, the decarboxylation pathway (depicted here), the phosphoethanolamine transfer pathway (phosphatidylethanolamine biosynthesis II), and the base (head group) exchange reaction (an L-1-phosphatidylethanolamine + L-serine → a 3-O-sn-phosphatidyl-L-serine + ethanolamine). The phosphoethanolamine transfer pathway (phosphatidylethanolamine biosynthesis II) is believed to be the major pathway in phosphatidylserine biosynthesis.

Reactions in order:
1. a CDP-diacylglycerol + L-serine => CMP + a phosphatidylserine + H+ (EC 2.7.8.8; PHOSPHASERSYN-RXN)
   enzyme: phosphatidylserine synthase, encoded by SME2.5_02429.1_G00003.1, SME2.5_02429.1_G00004.1, SME2.5_04897.1_G00006.1
2. a phosphatidylserine + H+ => a phosphatidylethanolamine + CO2 (EC 4.1.1.65; PHOSPHASERDECARB-RXN)
   enzyme: phosphatidylserine decarboxylase, encoded by SME2.5_02567.1_G00011.1, SME2.5_01512.1_G00009.1

Genes (5): SME2.5_02429.1_G00003.1, SME2.5_02429.1_G00004.1, SME2.5_04897.1_G00006.1, SME2.5_02567.1_G00011.1, SME2.5_01512.1_G00009.1
